# Cytoskeleton organisation > microfilament network > actin polymerisation > SCAR/WAVE ARP2/3-activating complex > component SCAR

Organism: Aegilops tauschii
Source: MapMan bin assignment (PLAZA 5.0)

Genes assigned to this bin (2):
- AET3Gv20322400
- AET4Gv20496700

Identifier: 20.2.2.2.4
Parent bin: Cytoskeleton organisation > microfilament network > actin polymerisation > SCAR/WAVE ARP2/3-activating complex
